Riboflavin biosynthesis in Gordonia sihwensis NBRC 108236

Class: Cofactor biosynthesis. Proteins placed by automatic annotation (unreviewed entries).

Sub-pathway: 2-hydroxy-3-oxobutyl phosphate from D-ribulose 5-phosphate
Step 1 of 1: 3,4-dihydroxy-2-butanone-4-phosphate synthase (EC 4.1.99.12); GTP cyclohydrolase II (EC 3.5.4.25). Genes: ribBA (GSI01S_03_00390, L7LEM8)
  D-ribulose 5-phosphate = (2S)-2-hydroxy-3-oxobutyl phosphate + formate + H(+) [RHEA:18457]
  GTP + 4 H2O = 2,5-diamino-6-hydroxy-4-(5-phosphoribosylamino)-pyrimidine + formate + 2 phosphate + 3 H(+) [RHEA:23704]

Sub-pathway: 5-amino-6-(D-ribitylamino)uracil from GTP
Step 2 of 4: diaminohydroxyphosphoribosylaminopyrimidine deaminase (EC 3.5.4.26); 5-amino-6-(5-phosphoribosylamino)uracil reductase (EC 1.1.1.193). Genes: ribD (GSI01S_03_00370, L7LHQ0)
  2,5-diamino-6-hydroxy-4-(5-phosphoribosylamino)-pyrimidine + H2O + H(+) = 5-amino-6-(5-phospho-D-ribosylamino)uracil + NH4(+) [RHEA:21868]
  5-amino-6-(5-phospho-D-ribitylamino)uracil + NADP(+) = 5-amino-6-(5-phospho-D-ribosylamino)uracil + NADPH + H(+) [RHEA:17845]

Sub-pathway: riboflavin from 2-hydroxy-3-oxobutyl phosphate and 5-amino-6-(D-ribitylamino)uracil
Step 1 of 2: 6,7-dimethyl-8-ribityllumazine synthase (EC 2.5.1.78). Genes: ribH (GSI01S_03_00400, L7LFS3)
  (2S)-2-hydroxy-3-oxobutyl phosphate + 5-amino-6-(D-ribitylamino)uracil = 6,7-dimethyl-8-(1-D-ribityl)lumazine + phosphate + 2 H2O + H(+) [RHEA:26152]
